MapMan bin: RNA processing > organelle machinery > pre-mRNA splicing > mitochondrial RNA splicing > group-II intron splicing > type-II splicing factor (nMAT3/4)
Species: Saccharum spontaneum
Database: MapMan bin assignment (PLAZA 5.0)
Identifier: 16.11.4.2.1.3
Parent bin: RNA processing > organelle machinery > pre-mRNA splicing > mitochondrial RNA splicing > group-II intron splicing

Genes assigned to this bin (2):
- Sspon.01G0045150-1B
- Sspon.08G0004450-1P
